Glycerophospholipid metabolism - Candidatus Melainabacteria bacterium MEL.A1
KEGG pathway mbf00564
Organism: Candidatus Melainabacteria bacterium MEL.A1 (Prokaryotes > Bacteria > Melainabacteria > unclassified Melainabacteria)
The steps and any description are KEGG's general ones. This genome's genes are matched to them by orthology.
Class: Metabolism > Lipid metabolism

Reactions:
- Phosphatidate => CDP-diacylglycerol. CTP + Phosphatidate <=> Diphosphate + CDP-diacylglycerol (R01799, EC 2.7.7.41). Catalysed by phosphatidate cytidylyltransferase: BHV42_07610.
- sn-Glycerol 3-phosphate <=> Glycerone phosphate. sn-Glycerol 3-phosphate + NAD+ <=> Glycerone phosphate + NADH + H+ (R00842, EC 1.1.1.94). Catalysed by glycerol-3-phosphate dehydrogenase (NAD(P)+): BHV42_03495.
- 1-Acyl-sn-glycerol 3-phosphate => Phosphatidate. Phosphatidate + CoA <=> 1-Acyl-sn-glycerol 3-phosphate + Acyl-CoA (R02241, EC 2.3.1.51). Catalysed by 1-acyl-sn-glycerol-3-phosphate acyltransferase: BHV42_00175, BHV42_00180.
- sn-Glycerol 3-phosphate <=> Glycerone phosphate. sn-Glycerol 3-phosphate + NADP+ <=> Glycerone phosphate + NADPH + H+ (R00844, EC 1.1.1.94). Catalysed by glycerol-3-phosphate dehydrogenase (NAD(P)+): BHV42_03495.
- sn-Glycerol 3-phosphate => 1-Acyl-sn-glycerol 3-phosphate. Acyl phosphate + sn-Glycerol 3-phosphate <=> 1-Acyl-sn-glycerol 3-phosphate + Orthophosphate (R12241, EC 2.3.1.275). Catalysed by acyl phosphate:glycerol-3-phosphate acyltransferase: BHV42_04245.
- CDP-diacylglycerol => Phosphatidylglycerophosphate. CDP-diacylglycerol + sn-Glycerol 3-phosphate <=> CMP + Phosphatidylglycerophosphate (R01801, EC 2.7.8.5). Catalysed by CDP-diacylglycerol---glycerol-3-phosphate 3-phosphatidyltransferase: BHV42_00400.
- Phosphatidylglycerophosphate => Phosphatidylglycerol. Phosphatidylglycerophosphate + H2O <=> Phosphatidylglycerol + Orthophosphate (R02029, EC 3.1.3.27). Catalysed by phosphatidylglycerophosphatase: BHV42_03035.
